Ubiquinone and other terpenoid-quinone biosynthesis in unclassified Ruminococcus (metagenomic species pangenome msp_0606)
Subsystem of Gut microbiome atlas model msp_0606, a genome-scale metabolic model of unclassified Ruminococcus (metagenomic species pangenome msp_0606). It holds 9 reactions.
The model file names no subsystems; reactions are grouped by the subsystem or pathway that their identifiers have in BiGG, VMH, KEGG or MetaCyc, so a group may be only a fragment of its pathway.

1. L-Tyrosine:2-oxoglutarate aminotransferase, EC 2.6.1.1, 2.6.1.1, 2.6.1.9, 2.6.1.5, 2.6.1.57, 2.6.1.9
   2-Oxoglutarate + L-Tyrosine <=> L-Glutamate + p-hydroxyphenylpyruvate  (cytosol)

2. 2-octaprenyl-6-hydroxyphenol methylase, EC 2.1.1.64
   S-Adenosyl-L-methionine + 2-Octaprenyl-6-hydroxyphenol => S-Adenosyl-homocysteine + H+ + 2-Octaprenyl-6-methoxyphenol  (cytosol)

3. 3-demethylubiquinone-9 3-o-methyltransferase, EC 2.1.1.64
   S-Adenosyl-L-methionine + 2-Octaprenyl-3-methyl-5-hydroxy-6-methoxy-1,4-benzoquinone <=> S-Adenosyl-homocysteine + Ubiquinone-8  (cytosol)

4. S-adenosyl-L-methionine:3-polyprenylcatechol 1-O-methyltransferase, EC 2.1.1.-
   S-Adenosyl-L-methionine + 3-Polyprenylcatechol <=> S-Adenosyl-homocysteine + 2-Polyprenyl-6-methoxyphenol  (cytosol)

5. rxn03397, EC 2.1.1.-
   S-Adenosyl-L-methionine + 2-Octaprenyl-6-methoxy-1,4-benzoquinone => S-Adenosyl-homocysteine + H+ + 2-Octaprenyl-3-methyl-6-methoxy-1,4-benzoquinone  (cytosol)

6. rxn04673, EC 2.5.1.-
   1-4-Dihydroxy-2-naphthoate + Phytyl diphosphate => CO2 + PPi + H+ + Demethylphylloquinone  (cytosol)

7. rxn04674, EC 2.1.1.-
   S-Adenosyl-L-methionine + Demethylphylloquinone => S-Adenosyl-homocysteine + H+ + Vitamin K1  (cytosol)

8. s-adenosylmethione:2-demethylmenaquinol methyltransferase, EC 2.1.1.-
   S-Adenosyl-L-methionine + H+ + 2dmmq7 => S-Adenosyl-homocysteine + mql7  (cytosol)

9. rxn07332, EC 2.1.1.-, 2.1.1.295
   S-Adenosyl-L-methionine + 2-Methyl-6-phytylquinol => S-Adenosyl-homocysteine + H+ + 2,3-Dimethyl-5-phytylquinol  (cytosol)